MapMan bin: Redox homeostasis > tocopherol biosynthesis > tocopherol cyclase (VTE1/TC)
Species: Erigeron canadensis
Database: MapMan bin assignment (PLAZA 5.0)
Identifier: 10.6.5
Parent bin: Redox homeostasis > tocopherol biosynthesis

Genes assigned to this bin (1):
- ECA246G0277
